Pathway: Glycosylphosphatidylinositol (GPI)-anchor biosynthesis - Vespa velutina (Asian hornet)
KEGG pathway vve00563
Organism: Vespa velutina (Asian hornet) (Eukaryotes > Animals > Insects > Hymenoptera)
Derived from the reference map by orthology, which does not show that the pathway is active here.
Class: Metabolism > Glycan biosynthesis and metabolism

[GPI-anchor remodeling (module M00983, complete in this genome)]
1. C22970 => C22971. C22970 + H2O <=> C22971 + Hexadecanoic acid (R13398, EC 3.-.-.-). Catalysed by GPI inositol-deacylase: PGAP1 (124947002).
2. C22971 => C22963. C22971 + H2O <=> C22963 + Ethanolamine phosphate (R13399, EC 3.1.-.-). Catalysed by ethanolamine phosphate phosphodiesterase: PGAP5 (124947752), Mppe (124948247).
3. C22963 => C22964. C22963 + H2O <=> C22964 + Unsaturated fatty acid (R13394, EC 3.1.1.-). Catalysed by post-GPI attachment to proteins factor 3: PGAP3 (124952338).
4. C22964 => C22965. C22964 + Stearoyl-CoA <=> C22965 + CoA (R13396, EC 2.3.1.-). Catalysed by post-GPI attachment to proteins factor 2: 124946500, 124949673.

[GPI-anchor biosynthesis, core oligosaccharide (module M00065, partly present)]
1. 1-Phosphatidyl-D-myo-inositol => (GlcNAc)1 (Ino-P)1. UDP-N-acetyl-D-glucosamine + 1-Phosphatidyl-D-myo-inositol <=> UDP + G00143 (R05916, EC 2.4.1.198). Catalysed by phosphatidylinositol N-acetylglucosaminyltransferase subunit A: PIG-A (124954231); phosphatidylinositol N-acetylglucosaminyltransferase subunit C: PIG-C (124952153); phosphatidylinositol N-acetylglucosaminyltransferase subunit Q: 124952234; phosphatidylinositol N-acetylglucosaminyltransferase subunit P: PIG-P (124954819).
2. (GlcNAc)1 (Ino-P)1 => (GlcN)1 (Ino-P)1. G00143 + H2O <=> G00144 + Acetate (R05917, EC 3.5.1.89). Catalysed by N-acetylglucosaminylphosphatidylinositol deacetylase: PIG-L (124957348).
3. (GlcN)1 (Ino-P)1 => (GlcN)1 (Ino(acyl)-P)1. G00144 + Palmitoyl-CoA <=> G00145 + CoA (R05918, EC 2.3.-.-). Catalysed by glucosaminylphosphatidylinositol acyltransferase: 124952647.
4. (GlcN)1 (Ino(acyl)-P)1 => (GlcN)1 (Ino(acyl)-P)1 (Man)1. Dolichyl phosphate D-mannose + G00145 <=> Dolichyl phosphate + G00146 (R05919, EC 2.4.1.-). Catalysed by GPI mannosyltransferase 1 subunit M: PIG-M (124949038); GPI mannosyltransferase 1 subunit X: 124956053.
5. (GlcN)1 (Ino(acyl)-P)1 (Man)1 <=> (GlcN)1 (Ino(acyl)-P)1 (Man)2. G00146 + Dolichyl phosphate D-mannose <=> G13128 + Dolichyl phosphate (R12350, EC 2.4.1.-). Catalysed by GPI mannosyltransferase 2: 124951248.
6. (GlcN)1 (Ino(acyl)-P)1 (Man)2 <=> (GlcN)1 (Ino(acyl)-P)1 (Man)2 (EtN)1 (P)1. G13128 + Phosphatidylethanolamine <=> G00148 + 1,2-Diacyl-sn-glycerol (R12351, EC 2.7.-.-). Catalysed by GPI ethanolamine phosphate transferase 1: PIG-N (124954115).
7. (GlcN)1 (Ino(acyl)-P)1 (Man)2 (EtN)1 (P)1 => (GlcN)1 (Ino(acyl)-P)1 (Man)3 (EtN)1 (P)1. Dolichyl phosphate D-mannose + G00148 <=> Dolichyl phosphate + G00149 (R05922, EC 2.4.1.-). Catalysed by GPI mannosyltransferase 3: PIG-B (124956799).
8. (GlcN)1 (Ino(acyl)-P)1 (Man)3 (EtN)1 (P)1 => (GlcN)1 (Ino(acyl)-P)1 (Man)3 (EtN)2 (P)2. Phosphatidylethanolamine + G00149 <=> 1,2-Diacyl-sn-glycerol + G13044 (R08107, EC 2.7.-.-). Catalysed by GPI ethanolamine phosphate transferase 2/3 subunit F: PIG-F (124948929); GPI ethanolamine phosphate transferase 3 subunit O: PIG-O (124946997).
9. (GlcN)1 (Ino(acyl)-P)1 (Man)3 (EtN)2 (P)2 => (GlcN)1 (Ino(acyl)-P)1 (Man)3 (EtN)3 (P)3. Phosphatidylethanolamine + G13044 <=> 1,2-Diacyl-sn-glycerol + G13152 (R12702, EC 2.7.-.-). Catalysed by GPI ethanolamine phosphate transferase 2/3 subunit F: PIG-F; ethanolamine phosphate transferase 2 subunit G: PIG-G (124947135).

[Further reactions]
Dolichyl phosphate D-mannose + (GlcN)1 (Ino(acyl)-P)1 (Man)3 (EtN)1 (P)1 => (GlcN)1 (Ino(acyl)-P)1 (Man)4 (EtN)1 (P)1. Dolichyl phosphate D-mannose + G00149 <=> Dolichyl phosphate + G00140 (R07129, EC 2.4.1.-). Catalysed by GPI mannosyltransferase 4: PIG-Z (124951407).
(GlcN)1 (Ino(acyl)-P)1 (Man)4 (EtN)1 (P)1 + Phosphatidylethanolamine => (GlcN)1 (Ino(acyl)-P)1 (Man)4 (EtN)2 (P)2. Phosphatidylethanolamine + G00140 <=> 1,2-Diacyl-sn-glycerol + G00141 (R05923, EC 2.7.-.-). Catalysed by GPI ethanolamine phosphate transferase 2/3 subunit F: PIG-F; GPI ethanolamine phosphate transferase 3 subunit O: PIG-O.
(GlcN)1 (Ino(acyl)-P)1 (Man)4 (EtN)2 (P)2 + Phosphatidylethanolamine => (GlcN)1 (Ino(acyl)-P)1 (Man)4 (EtN)3 (P)3. Phosphatidylethanolamine + G00141 <=> 1,2-Diacyl-sn-glycerol + G00151 (R05924, EC 2.7.-.-). Catalysed by GPI ethanolamine phosphate transferase 2/3 subunit F: PIG-F; ethanolamine phosphate transferase 2 subunit G: PIG-G.
C22972 => Hexadecanoic acid + C22966. C22972 + H2O <=> C22966 + Hexadecanoic acid (R12687, EC 3.-.-.-). Catalysed by GPI inositol-deacylase: PGAP1.

[Other genes on the map]
GAA1 (124948802): glycosylphosphatidylinositol anchor attachment 1 protein [K05289]
124949729: follistatin-A isoform X1 [K05290]
PIG-K (124957130): putative GPI-anchor transamidase [K05290]
PIG-S (124950079): GPI transamidase component PIG-S isoform X1 [K05291]
PIG-T (124954754): GPI transamidase component PIG-T [K05292]
PIG-U (124954792): phosphatidylinositol glycan anchor biosynthesis class U protein [K05293]

[Modules complete in this genome]
GPI-anchor remodeling (M00983)
